Gut microbiome atlas model msp_0439: Thiamine metabolism
Organism: unclassified Alistipes (metagenomic species pangenome msp_0439)
7 reactions.
The model file names no subsystems; reactions are grouped by the subsystem or pathway that their identifiers have in BiGG, VMH, KEGG or MetaCyc, so a group may be only a fragment of its pathway.

1. ATP:4-amino-5-hydroxymethyl-2-methylpyrimidine 5-phosphotransferase, EC 2.7.1.49
   ATP + Toxopyrimidine => ADP + 4-Amino-5-phosphomethyl-2-methylpyrimidine  (cytosol)

2. ATP:4-amino-2-methyl-5-phosphomethylpyrimidine phosphotransferase, EC 2.7.4.7
   ATP + 4-Amino-5-phosphomethyl-2-methylpyrimidine <=> ADP + 4-Amino-2-methyl-5-diphosphomethylpyrimidine  (cytosol)

3. 2-Methyl-4-amino-5-hydroxymethylpyrimidine-diphosphate:4-methyl-5-, EC 2.5.1.3
   H+ + 4-Methyl-5--2-phosphoethyl-thiazole + 4-Amino-2-methyl-5-diphosphomethylpyrimidine <=> PPi + Thiamine phosphate  (cytosol)

4. ATP:thiamin-phosphate phosphotransferase, EC 2.7.4.16
   ATP + Thiamine phosphate <=> ADP + TPP  (cytosol)

5. Thiamin diphosphate phosphohydrolase, EC 3.6.1.15
   H2O + TPP => Phosphate + H+ + Thiamine phosphate  (cytosol)

6. thiamin phosphatase, extracellular, EC 3.1.3.-, 3.1.3.2
   H2O + Thiamine phosphate => Phosphate + H+ + Thiamin  (cytosol)

7. 1-Deoxy-D-xylulose-5-phosphate pyruvate-lyase (carboxylating), EC 2.2.1.7
   Pyruvate + H+ + Glyceraldehyde3-phosphate => CO2 + 1-deoxy-D-xylulose5-phosphate  (cytosol)